EMBL GEMs Donghicola eburneus DSM 29127: Tyrosine metabolism
Organism: Donghicola eburneus DSM 29127
3 reactions and 1 gene.
The model file names no subsystems; reactions are grouped by the subsystem or pathway that their identifiers have in BiGG, VMH, KEGG or MetaCyc, so a group may be only a fragment of its pathway.

- 5-Carboxymethyl-2-hydroxymuconate -> 5-Carboxy-2-oxohept-3-enedioate in the cytosol. 5 carboxymethyl 2 hydroxymuconate delta isomerase (EC 5.3.3.10), no gene assigned.
- 2-Hydroxyhepta-2-4-dienedioate <-> 2-Oxohept-3-ene-1,7-dioate in the cytosol. 2-hydroxyhepta-2,4-diene-1,7-dioate isomerase, encoded by WP_072706253.1.
- H2O + 2-Oxohept-3-ene-1,7-dioate -> 2,4-Dihydroxyhept-2-enedioate in the cytosol. 2-oxo-hept-3-ene-1,7-dioate hydratase (EC 4.2.1.-), no gene assigned.